Organism: Calamus simplicifolius
Source: MapMan bin assignment (PLAZA 5.0)

Genes assigned to this bin (21):
CALSI_Maker00003504, CALSI_Maker00003517, CALSI_Maker00007713, CALSI_Maker00012399, CALSI_Maker00013789, CALSI_Maker00016493, CALSI_Maker00016852, CALSI_Maker00026288, CALSI_Maker00027733, CALSI_Maker00029108, CALSI_Maker00030299, CALSI_Maker00030300, CALSI_Maker00032646, CALSI_Maker00039678, CALSI_Maker00041024, CALSI_Maker00041576, CALSI_Maker00046461, CALSI_Maker00048437, CALSI_Maker00048447, CALSI_Maker00049101, CALSI_Maker00049341

MapMan bin: Cytoskeleton organisation > microfilament network > actin polymerisation > actin-depolymerizing factor (ADF)
Identifier: 20.2.2.8
Parent bin: Cytoskeleton organisation > microfilament network > actin polymerisation
